# Proteasome - Aeropyrum camini
KEGG pathway acj03050
Organism: Aeropyrum camini (Prokaryotes > Archaea > Thermoproteota > Aeropyrum)
Projected from a reference pathway through KEGG orthologs, so not all of it need apply to this organism.
Only part of this genome's gene assignments is listed here.
Class: Genetic Information Processing > Folding, sorting and degradation

[Genes]
- pan (ACAM_1263): proteasome regulatory subunit [K03420]
- psmA (ACAM_0912): proteasome alpha subunit [K03432; EC 3.4.25.1]
- psmB (ACAM_0392): proteasome beta subunit [K03433; EC 3.4.25.1]
- psmB (ACAM_0401): proteasome beta subunit [K03433; EC 3.4.25.1]
